# Multi-process regulation > phosphatidylinositol and inositol phosphate system > degradation > 5-phosphatase activities > type-I inositol-polyphosphate 5-phosphatase

Organism: Cardamine hirsuta
Source: MapMan bin assignment (PLAZA 5.0)

Genes assigned to this bin (11):
- CARHR033620
- CARHR144470
- CARHR291080
- CARHR260730
- CARHR279000
- CARHR125780
- CARHR224780
- CARHR004960
- CARHR208280
- CARHR291710
- CARHR132150

Identifier: 27.5.2.4.1
Parent bin: Multi-process regulation > phosphatidylinositol and inositol phosphate system > degradation > 5-phosphatase activities
